UMP biosynthesis via salvage pathway in Streptomyces violaceoruber

Class: Pyrimidine metabolism. Proteins placed by automatic annotation (unreviewed entries).

Sub-pathway: UMP from uracil
Step 1 of 1: uracil phosphoribosyltransferase (EC 2.4.2.9). Genes: upp (B1H20_17820, A0A1V0UCV6)
  UMP + diphosphate = 5-phospho-alpha-D-ribose 1-diphosphate + uracil [RHEA:13017]
